Organism: Candidatus Campbellbacteria bacterium GW2011 OD1 34 28, genome GCA_001029775.1 (Other_Bacteria); 4 of 9 orthologous groups of one pathway present.

- SecA, Preprotein translocase subunit SecA (COG0653): UR58_C0001G0060 (AKM83777.1, 842 aa)
- SecE, Preprotein translocase subunit SecE (COG0690): UR58_C0001G0301 (AKM84018.1, 59 aa)
- SecY, Preprotein translocase subunit SecY (COG0201): UR58_C0001G0358 (AKM84075.1, 422 aa)
- YidC, Membrane protein insertase Oxa1/YidC/SpoIIIJ (COG0706): UR58_C0001G0227 (AKM83944.1, 246 aa)
Not found in this genome: SecB (COG1952), SecG (COG1314), Srp (COG0541), FtsY (COG0552), Oxa1 (COG1422)

Pathway or system: Sec pathway.
